# Protein modification > glycosylation > N-linked glycosylation > oligosaccharyl transferase (OST) complex > component HAP6

Organism: Calamus simplicifolius
Source: MapMan bin assignment (PLAZA 5.0)

Genes assigned to this bin (7):
CALSI_Maker00011771, CALSI_Maker00023889, CALSI_Maker00023900, CALSI_Maker00026804, CALSI_Maker00032016, CALSI_Maker00038897, CALSI_Maker00047752

Identifier: 18.1.1.5.6
Parent bin: Protein modification > glycosylation > N-linked glycosylation > oligosaccharyl transferase (OST) complex
